Bacterial cellulose biosynthesis in Aurantimonas endophytica

Class: Glycan metabolism. Proteins placed by automatic annotation (unreviewed entries).

Member: cellulose synthase (UDP-forming) (EC 2.4.1.12). Genes: GGR03_003699 (A0A7W6HG51)
  [(1->4)-beta-D-glucosyl](n) + UDP-alpha-D-glucose = [(1->4)-beta-D-glucosyl](n+1) + UDP + H(+) [RHEA:19929]
Other members. Genes: GGR03_003698 (A0A7W6HGP1)
